Glycolysis in Marixanthomonas ophiurae

Class: Carbohydrate degradation. Proteins placed by automatic annotation (unreviewed entries).

Sub-pathway: D-glyceraldehyde 3-phosphate and glycerone phosphate from D-glucose
Step 2 of 4: glucose-6-phosphate isomerase (EC 5.3.1.9). Genes: pgi (DZ858_12270, A0A3E1Q7B0)
  alpha-D-glucose 6-phosphate = beta-D-fructose 6-phosphate [RHEA:11816]
Step 3 of 4: 6-phosphofructokinase (EC 2.7.1.11). Genes: pfkA (DZ858_12255, A0A3E1Q793), pfkA (DZ858_02445, A0A3E1QA12)
  beta-D-fructose 6-phosphate + ATP = beta-D-fructose 1,6-bisphosphate + ADP + H(+) [RHEA:16109]
Step 4 of 4: fructose-bisphosphate aldolase (EC 4.1.2.13). Genes: DZ858_07150 (A0A3E1QCD9)
  beta-D-fructose 1,6-bisphosphate = D-glyceraldehyde 3-phosphate + dihydroxyacetone phosphate [RHEA:14729]

Sub-pathway: D-glyceraldehyde 3-phosphate from glycerone phosphate
Step 1 of 1: triose-phosphate isomerase (EC 5.3.1.1). Genes: tpiA (DZ858_07765, A0A3E1QCW4)
  D-glyceraldehyde 3-phosphate = dihydroxyacetone phosphate [RHEA:18585]

Sub-pathway: pyruvate from D-glyceraldehyde 3-phosphate
Step 2 of 5: phosphoglycerate kinase (EC 2.7.2.3). Genes: pgk (DZ858_03640, A0A3E1QAM8)
  (2R)-3-phosphoglycerate + ATP = (2R)-3-phospho-glyceroyl phosphate + ADP [RHEA:14801]
Step 3 of 5: phosphoglycerate mutase (2,3-diphosphoglycerate-dependent) (EC 5.4.2.11); phosphoglycerate mutase (2,3-diphosphoglycerate-independent) (EC 5.4.2.12). Genes: gpmI (DZ858_07305, A0A3E1QCN5)
  (2R)-2-phosphoglycerate = (2R)-3-phosphoglycerate [RHEA:15901]
Step 4 of 5: phosphopyruvate hydratase (EC 4.2.1.11). Genes: eno (DZ858_00755, A0A3E1Q938)
  (2R)-2-phosphoglycerate = phosphoenolpyruvate + H2O [RHEA:10164]
Step 5 of 5: pyruvate kinase (EC 2.7.1.40). Genes: pyk (DZ858_04110, A0A3E1QAV5)
  pyruvate + ATP = phosphoenolpyruvate + ADP + H(+) [RHEA:18157]
